Coenzyme A biosynthesis in Psychromicrobium lacuslunae

Class: Cofactor biosynthesis. Proteins placed by automatic annotation (unreviewed entries).

Sub-pathway: CoA from (R)-pantothenate
Step 1 of 5: pantothenate kinase (EC 2.7.1.33). Genes: coaA (UM93_09435, A0A0D4C001)
  (R)-pantothenate + ATP = (R)-4'-phosphopantothenate + ADP + H(+) [RHEA:16373]
Step 3 of 5: phosphopantothenoylcysteine decarboxylase (EC 4.1.1.36); phosphopantothenate--cysteine ligase (CTP) (EC 6.3.2.5). Genes: coaBC (UM93_04755, A0A0D4BY16)
  N-[(R)-4-phosphopantothenoyl]-L-cysteine + H(+) = (R)-4'-phosphopantetheine + CO2 [RHEA:16793]
  (R)-4'-phosphopantothenate + L-cysteine + CTP = N-[(R)-4-phosphopantothenoyl]-L-cysteine + CMP + diphosphate + H(+) [RHEA:19397]
Step 4 of 5: pantetheine-phosphate adenylyltransferase (EC 2.7.7.3). Genes: coaD (UM93_06355, A0A0D4BXQ3)
  (R)-4'-phosphopantetheine + ATP + H(+) = 3'-dephospho-CoA + diphosphate [RHEA:19801]
Step 5 of 5: dephospho-CoA kinase (EC 2.7.1.24). Genes: coaE (UM93_03715, A0A0D4BXJ1)
  3'-dephospho-CoA + ATP = ADP + CoA + H(+) [RHEA:18245]
